# Lysine biosynthesis - Desulfonema magnum
KEGG pathway dmm00300
Organism: Desulfonema magnum (Prokaryotes > Bacteria > Thermodesulfobacteriota > Desulfonema)
The steps and any description are KEGG's general ones. This genome's genes are matched to them by orthology.
Class: Metabolism > Amino acid metabolism

[Lysine biosynthesis, DAP aminotransferase pathway, aspartate => lysine (module M00527, complete in this genome)]
Step 1: L-Aspartate => 4-Phospho-L-aspartate. ATP + L-Aspartate <=> ADP + 4-Phospho-L-aspartate (R00480, EC 2.7.2.4). Catalysed by aspartate kinase: lysC (dnm_019670).
Step 2: 4-Phospho-L-aspartate => L-Aspartate 4-semialdehyde. L-Aspartate 4-semialdehyde + Orthophosphate + NADP+ <=> 4-Phospho-L-aspartate + NADPH + H+ (R02291, EC 1.2.1.11). Catalysed by aspartate-semialdehyde dehydrogenase: asd (dnm_006540).
Step 3: L-Aspartate 4-semialdehyde => (2S,4S)-4-Hydroxy-2,3,4,5-tetrahydrodipicolinate. L-Aspartate 4-semialdehyde + Pyruvate <=> (2S,4S)-4-Hydroxy-2,3,4,5-tetrahydrodipicolinate + H2O (R10147, EC 4.3.3.7). Catalysed by 4-hydroxy-tetrahydrodipicolinate synthase: dapA (dnm_055420).
Step 4: (2S,4S)-4-Hydroxy-2,3,4,5-tetrahydrodipicolinate => 2,3,4,5-Tetrahydrodipicolinate. 2,3,4,5-Tetrahydrodipicolinate + NAD+ + H2O <=> (2S,4S)-4-Hydroxy-2,3,4,5-tetrahydrodipicolinate + NADH + H+ (R04198, EC 1.17.1.8). Catalysed by 4-hydroxy-tetrahydrodipicolinate reductase: dapB (dnm_054810). Alternatively: 2,3,4,5-Tetrahydrodipicolinate + NADP+ + H2O <=> (2S,4S)-4-Hydroxy-2,3,4,5-tetrahydrodipicolinate + NADPH + H+ (R04199, EC 1.17.1.8). Catalysed by 4-hydroxy-tetrahydrodipicolinate reductase: dapB.
Step 5: 2,3,4,5-Tetrahydrodipicolinate <=> LL-2,6-Diaminoheptanedioate. LL-2,6-Diaminoheptanedioate + 2-Oxoglutarate <=> 2,3,4,5-Tetrahydrodipicolinate + L-Glutamate + H2O (R07613, EC 2.6.1.83). Catalysed by LL-diaminopimelate aminotransferase: dapL (dnm_010970).
Step 6: LL-2,6-Diaminoheptanedioate <=> meso-2,6-Diaminoheptanedioate (R02735, EC 5.1.1.7). Catalysed by diaminopimelate epimerase: dapF (dnm_046150), dnm_100270.
Step 7: meso-2,6-Diaminoheptanedioate => L-Lysine. meso-2,6-Diaminoheptanedioate <=> L-Lysine + CO2 (R00451, EC 4.1.1.20). Catalysed by diaminopimelate decarboxylase: dnm_008350, dnm_009910.

[Further reactions]
N-Succinyl-2-L-amino-6-oxoheptanedioate <=> N-Succinyl-LL-2,6-diaminoheptanedioate. N-Succinyl-LL-2,6-diaminoheptanedioate + 2-Oxoglutarate <=> N-Succinyl-2-L-amino-6-oxoheptanedioate + L-Glutamate (R04475, EC 2.6.1.17). Catalysed by acetylornithine/N-succinyldiaminopimelate aminotransferase: argD (dnm_071100).
meso-2,6-Diaminoheptanedioate => UDP-N-acetylmuramoyl-L-alanyl-gamma-D-glutamyl-meso-2,6-diaminopimelate. ATP + UDP-N-acetylmuramoyl-L-alanyl-D-glutamate + meso-2,6-Diaminoheptanedioate <=> ADP + Orthophosphate + UDP-N-acetylmuramoyl-L-alanyl-gamma-D-glutamyl-meso-2,6-diaminopimelate (R02788, EC 6.3.2.13). Catalysed by UDP-N-acetylmuramoyl-L-alanyl-D-glutamate--2,6-diaminopimelate ligase: murE (dnm_064370).
UDP-N-acetylmuramoyl-L-alanyl-gamma-D-glutamyl-meso-2,6-diaminopimelate => UDP-N-acetylmuramoyl-L-alanyl-D-glutamyl-6-carboxy-L-lysyl-D-alanyl-D-alanine. ATP + UDP-N-acetylmuramoyl-L-alanyl-gamma-D-glutamyl-meso-2,6-diaminopimelate + D-Alanyl-D-alanine <=> ADP + Orthophosphate + UDP-N-acetylmuramoyl-L-alanyl-D-glutamyl-6-carboxy-L-lysyl-D-alanyl-D-alanine (R04617, EC 6.3.2.10). Catalysed by UDP-N-acetylmuramoyl-tripeptide--D-alanyl-D-alanine ligase: murF (dnm_000490).
L-Homoserine <=> L-Aspartate 4-semialdehyde. L-Homoserine + NAD+ <=> L-Aspartate 4-semialdehyde + NADH + H+ (R01773, EC 1.1.1.3). Catalysed by homoserine dehydrogenase: hom (dnm_053360).
L-Homoserine <=> L-Aspartate 4-semialdehyde. L-Homoserine + NADP+ <=> L-Aspartate 4-semialdehyde + NADPH + H+ (R01775, EC 1.1.1.3). Catalysed by homoserine dehydrogenase: hom.

[Modules complete in this genome]
Lysine biosynthesis, DAP aminotransferase pathway, aspartate => lysine (M00527)
